A pathway in Equus caballus.

Steps of the pathway (the order is not curated; it follows the arrows of the diagram):
1. Serum or mechanical stimulation -> RHOA [cytosol]
2. RHOA [cytosol] stimulates MAPK1 {P}:MAPK3 {P} complex
3. RHOA [cytosol] stimulates MAP3K9 [cytosol]
4. MAP3K9 [cytosol] binds WWTR1 [cytosol]
5. WWTR1 [cytosol] stimulates MAP3K9 [cytosol]
6. MAP3K9 [cytosol] stimulates SRF [nucleus]
7. TGFB1:TGFB2:TGFB3 complex stimulates SMAD3 {P}:SMAD2 {P} complex
8. SMAD3 {P}:SMAD2 {P} complex stimulates SMAD2:SMAD3 complex
9. SOS2 [cytosol] stimulates HRAS:NRAS:KRAS complex
10. HRAS:NRAS:KRAS complex stimulates MAP2K2:MAP2K1 complex
11. MAP2K2:MAP2K1 complex stimulates SMAD3 {P}:SMAD2 {P} complex
12. MAP2K2:MAP2K1 complex stimulates MAPK1 {P}:MAPK3 {P} complex
13. CFL1 {P} [cytosol] binds F-actin [cytosol]
14. F-actin [cytosol] binds SYNE1:SYNE2 complex
15. SYNE1:SYNE2 complex binds SUN1 [nucleus]
16. SUN1 [nucleus] binds ADCY1:ADCY2:ADCY3:ADCY4:ADCY5:ADCY6:ADCY7:ADCY8:ADCY9:ADCY10 complex
17. Intermediate filament [cytosol] binds PLEC [cytosol]
18. PLEC [cytosol] binds SYNE3 [nucleus]
19. SYNE3 [nucleus] binds SUN1 [nucleus]
20. SUN1 [nucleus] binds ADCY9:ADCY1:ADCY10:ADCY4:ADCY7:ADCY3:ADCY2:ADCY8:ADCY5:ADCY6 complex
21. Microtubule [cytosol] binds KIF5B [cytosol]
22. KIF5B [cytosol] binds SYNE4 (ALKBH6) [nucleus]
23. SYNE4 (ALKBH6) [nucleus] binds SUN1 [nucleus]
24. SUN1 [nucleus] binds LEMD3 [nucleus]
25. TMEM43 [nucleus] binds SUN1 [nucleus]
26. LBR [nucleus] binds BANF1 [nucleus]
27. EMD [nucleus] binds BANF1 [nucleus]
28. TMPO [nucleus] binds BANF1 [nucleus]

Also drawn, without a connecting line: WWTR1:YY1AP1 (LOC100057465) complex; GRB2 {P}; SOS1 [cytosol]; YY1AP1 (LOC100057465) [cytosol]; SMAD4 [cytosol]; SMAD2 {P} [nucleus]; SMAD3 {P} [nucleus]; MAP3K9 [nucleus]; SMAD4 [nucleus]

Gene products (46): ADCY1, ADCY2, ADCY3, ADCY4, ADCY5, ADCY6, ADCY7, ADCY8, ADCY9, SYNE1, TGFB1, TGFB2, WWTR1, LOC100057465, TMPO, ALKBH6, PLEC, MAP2K2, SMAD3, CFL1, SYNE3, HRAS, SOS2, GRB2, SUN1, NRAS, MAP2K1, SMAD2, MAPK1, EMD, CCN2, BANF1, MAPK3, SYNE2, SMAD4, TMEM43, ADCY10, MAP3K9, LEMD3, SRF, KIF5B, KRAS, SOS1, LBR, RHOA, TGFB3

This is the pathway: Envelope proteins and their potential roles in EDMD physiopathology
Equus caballus pathway, WikiPathways WP4535
This pathway was inferred from Homo sapiens pathway WP4535.gpml (WP4535_r139820) with a 98.0% conversion rate.
Classified as: Emery-Dreifuss muscular dystrophy; disease pathway

Schematic model of the nuclear envelope proteins and their potential roles in Emery-Dreyfuss muscular dystrophy (EDMD) physiopathology.

Nuclear lamins form a meshwork. It interacts with proteins of the nuclear envelope, i.e., EMD, LBR, TMPO, SUN, and MAN1, and with several transcription factors. Through nesprin proteins, lamins interact with actin microfilaments, microtubules, and cytoplasmic intermediate filaments, connecting the nuclear lamina to the extracellular matrix.
MKL1 translocates into the nucleus and together with SRF induces gene expression. In addition, EMD facilitates polymerization of nuclear actin, reducing the nuclear export of MKL1 to the cytoplasm. In EDMD cells, emerin mislocalizes and is unable to modulate nuclear actin polymerization. G-actin binds to MKL1 and it is exported from the nucleus, impairing gene expression. YAP and TAZ are key transcription factors for cell proliferation. YAP/TAZ activation causes their nuclear accumulation, promoting cell proliferation, and inhibiting differentiation. Nuclear localization of YAP/TAZ is increased in patient myoblasts with LMNA mutations.

Diagram labels: Cytosol; Nuclear lamins; Nucleus; Nuclear pore complex; DNA
References:
- Brull A et al. (2018) The Pathogenesis and Therapies of Striated Muscle Laminopathies. Front Physiol. PMID 30425656